EMBL GEMs Fodinicurvata sediminis DSM 21159: Threonine and Lysine Metabolism
Organism: Fodinicurvata sediminis DSM 21159
13 reactions and 19 genes.
The model file names no subsystems; reactions are grouped by the subsystem or pathway that their identifiers have in BiGG, VMH, KEGG or MetaCyc, so a group may be only a fragment of its pathway.

- L-Aspartate + ATP <-> 4-Phospho-L-aspartate + ADP in the cytosol. Aspartate kinase (EC 2.7.2.4), encoded by WP_022726679.1 or WP_022728608.1 or WP_022729831.1.
- L-Aspartate 4-semialdehyde + NADP+ + Phosphate <-> 4-Phospho-L-aspartate + H+ + NADPH in the cytosol. Aspartate-semialdehyde dehydrogenase (EC 1.2.1.11), encoded by WP_022728566.1.
- L-Allo-threonine + NADP+ <-> L-2-Amino-3-oxobutanoate + H+ + NADPH in the cytosol. L-allo-threonine dehydrogenase (EC 1.1.1.381), encoded by WP_022727014.1 or WP_022727473.1.
- L-Homoserine + NADP+ <-> L-Aspartate 4-semialdehyde + H+ + NADPH in the cytosol. Homoserine dehydrogenase (NADPH) (EC 1.1.1.3), encoded by WP_022726941.1.
- L-Aspartate 4-semialdehyde + Pyruvate -> 2,3-Dihydrodipicolinate + H+ + 2 H2O in the cytosol. Dihydrodipicolinate synthase, encoded by WP_022728710.1 or WP_040487565.1.
- 2,3-Dihydrodipicolinate + H+ + NADPH -> NADP+ + 2,3,4,5-Tetrahydrodipicolinate in the cytosol. Dihydrodipicolinate reductase (NADPH) (EC 1.3.1.26), encoded by WP_026989115.1.
- H2O + Succinyl-CoA + 2,3,4,5-Tetrahydrodipicolinate -> CoA + N-Succinyl-2-L-amino-6-oxoheptanedioate in the cytosol. Tetrahydrodipicolinate succinylase (EC 2.3.1.117), encoded by WP_022727594.1.
- 2-Oxoglutarate + N-Succinyl-LL-2,6-diaminoheptanedioate <-> L-Glutamate + N-Succinyl-2-L-amino-6-oxoheptanedioate in the cytosol. Succinyldiaminopimelate transaminase (EC 2.6.1.17), encoded by WP_022727784.1.
- ATP + L-Homoserine -> ADP + H+ + O-Phospho-L-homoserine in the cytosol. Homoserine kinase (EC 2.7.1.39), encoded by WP_022728793.1.
- H2O + O-Phospho-L-homoserine -> Phosphate + L-Threonine in the cytosol. Threonine synthase (EC 4.2.3.1), encoded by WP_022728786.1.
- H2O + N-Succinyl-LL-2,6-diaminoheptanedioate -> LL-2,6-Diaminoheptanedioate + Succinate in the cytosol. Succinyl-diaminopimelate desuccinylase (EC 3.5.1.18), encoded by WP_022727595.1 or WP_022728649.1 or WP_022730039.1.
- LL-2,6-Diaminoheptanedioate <-> Meso-2,6-Diaminoheptanedioate in the cytosol. Diaminopimelate epimerase (EC 5.1.1.7), encoded by WP_026989154.1.
- Meso-2,6-Diaminoheptanedioate + H+ -> CO2 + L-Lysine in the cytosol. Diaminopimelate decarboxylase (EC 4.1.1.20), encoded by WP_022727828.1.